A KEGG organism pathway
Organism: Vibrio vulnificus 93U204 (Prokaryotes > Bacteria > other Gammaproteobacteria > Vibrio)
The steps and any description are KEGG's general ones. This genome's genes are matched to them by orthology.

Reactions
  UDP-N-acetyl-alpha-D-glucosamine => UDP-N-acetyl-3-(1-carboxyvinyl)-D-glucosamine. Phosphoenolpyruvate + UDP-N-acetyl-alpha-D-glucosamine <=> UDP-N-acetyl-3-(1-carboxyvinyl)-D-glucosamine + Orthophosphate (R00660, EC 2.5.1.7). Catalysed by UDP-N-acetylglucosamine 1-carboxyvinyltransferase: VV93_v1c04290.
  UDP-N-acetyl-3-(1-carboxyvinyl)-D-glucosamine => UDP-N-acetylmuramate. UDP-N-acetylmuramate + NAD+ <=> UDP-N-acetyl-3-(1-carboxyvinyl)-D-glucosamine + NADH + H+ (R03191, EC 1.3.1.98). Catalysed by UDP-N-acetylmuramate dehydrogenase: murB (VV93_v1c28860).
  UDP-N-acetylmuramate => UDP-N-acetylmuramoyl-L-alanine. ATP + UDP-N-acetylmuramate + L-Alanine <=> ADP + Orthophosphate + UDP-N-acetylmuramoyl-L-alanine (R03193, EC 6.3.2.8). Catalysed by UDP-N-acetylmuramate--alanine ligase: murC (VV93_v1c05580).
  UDP-N-acetylmuramoyl-L-alanine => UDP-N-acetylmuramoyl-L-alanyl-D-glutamate. ATP + UDP-N-acetylmuramoyl-L-alanine + D-Glutamate <=> ADP + Orthophosphate + UDP-N-acetylmuramoyl-L-alanyl-D-glutamate (R02783, EC 6.3.2.9). Catalysed by UDP-N-acetylmuramoylalanine--D-glutamate ligase: murD (VV93_v1c05550).
  UDP-N-acetylmuramoyl-L-alanyl-gamma-D-glutamyl-L-lysine + D-Alanyl-D-alanine => UDPMurNAc(oyl-L-Ala-D-gamma-Glu-L-Lys-D-Ala-D-Ala). ATP + UDP-N-acetylmuramoyl-L-alanyl-gamma-D-glutamyl-L-lysine + D-Alanyl-D-alanine <=> ADP + Orthophosphate + UDPMurNAc(oyl-L-Ala-D-gamma-Glu-L-Lys-D-Ala-D-Ala) (R04573, EC 6.3.2.10). Catalysed by UDP-N-acetylmuramoyl-tripeptide--D-alanyl-D-alanine ligase: murF (VV93_v1c05530).
  UDPMurNAc(oyl-L-Ala-D-gamma-Glu-L-Lys-D-Ala-D-Ala) + di-trans,poly-cis-Undecaprenyl phosphate => MurAc(oyl-L-Ala-D-gamma-Glu-L-Lys-D-Ala-D-Ala)-diphospho-undecaprenol. UDPMurNAc(oyl-L-Ala-D-gamma-Glu-L-Lys-D-Ala-D-Ala) + di-trans,poly-cis-Undecaprenyl phosphate <=> UMP + MurAc(oyl-L-Ala-D-gamma-Glu-L-Lys-D-Ala-D-Ala)-diphospho-undecaprenol (R05629, EC 2.7.8.13). Catalysed by phospho-N-acetylmuramoyl-pentapeptide-transferase: mraY (VV93_v1c05540).
  MurAc(oyl-L-Ala-D-gamma-Glu-L-Lys-D-Ala-D-Ala)-diphospho-undecaprenol => Undecaprenyl-diphospho-N-acetylmuramoyl-(N-acetylglucosamine)-L-alanyl-gamma-D-glutamyl-L-lysyl-D-alanyl-D-alanine. MurAc(oyl-L-Ala-D-gamma-Glu-L-Lys-D-Ala-D-Ala)-diphospho-undecaprenol + UDP-N-acetyl-alpha-D-glucosamine <=> Undecaprenyl-diphospho-N-acetylmuramoyl-(N-acetylglucosamine)-L-alanyl-gamma-D-glutamyl-L-lysyl-D-alanyl-D-alanine + UDP (R05662, EC 2.4.1.227). Catalysed by UDP-N-acetylglucosamine--N-acetylmuramyl-(pentapeptide) pyrophosphoryl-undecaprenol N-acetylglucosamine transferase: murG (VV93_v1c05570).
  UDP-N-acetylmuramoyl-L-alanyl-D-glutamate => UDP-N-acetylmuramoyl-L-alanyl-gamma-D-glutamyl-meso-2,6-diaminopimelate. ATP + UDP-N-acetylmuramoyl-L-alanyl-D-glutamate + meso-2,6-Diaminoheptanedioate <=> ADP + Orthophosphate + UDP-N-acetylmuramoyl-L-alanyl-gamma-D-glutamyl-meso-2,6-diaminopimelate (R02788, EC 6.3.2.13). Catalysed by UDP-N-acetylmuramoyl-L-alanyl-D-glutamate--2,6-diaminopimelate ligase: murE (VV93_v1c05520).
  UDP-N-acetylmuramoyl-L-alanyl-gamma-D-glutamyl-meso-2,6-diaminopimelate + D-Alanyl-D-alanine => UDP-N-acetylmuramoyl-L-alanyl-D-glutamyl-6-carboxy-L-lysyl-D-alanyl-D-alanine. ATP + UDP-N-acetylmuramoyl-L-alanyl-gamma-D-glutamyl-meso-2,6-diaminopimelate + D-Alanyl-D-alanine <=> ADP + Orthophosphate + UDP-N-acetylmuramoyl-L-alanyl-D-glutamyl-6-carboxy-L-lysyl-D-alanyl-D-alanine (R04617, EC 6.3.2.10). Catalysed by UDP-N-acetylmuramoyl-tripeptide--D-alanyl-D-alanine ligase: murF.
  UDP-N-acetylmuramoyl-L-alanyl-D-glutamyl-6-carboxy-L-lysyl-D-alanyl-D-alanine + di-trans,poly-cis-Undecaprenyl phosphate => Undecaprenyl-diphospho-N-acetylmuramoyl-L-alanyl-D-glutamyl-meso-2,6-diaminopimeloyl-D-alanyl-D-alanine. UDP-N-acetylmuramoyl-L-alanyl-D-glutamyl-6-carboxy-L-lysyl-D-alanyl-D-alanine + di-trans,poly-cis-Undecaprenyl phosphate <=> UMP + Undecaprenyl-diphospho-N-acetylmuramoyl-L-alanyl-D-glutamyl-meso-2,6-diaminopimeloyl-D-alanyl-D-alanine (R05630, EC 2.7.8.13). Catalysed by phospho-N-acetylmuramoyl-pentapeptide-transferase: mraY.
  Undecaprenyl-diphospho-N-acetylmuramoyl-L-alanyl-D-glutamyl-meso-2,6-diaminopimeloyl-D-alanyl-D-alanine => Undecaprenyl-diphospho-N-acetylmuramoyl-(N-acetylglucosamine)-L-alanyl-D-glutamyl-meso-2,6-diaminopimeloyl-D-alanyl-D-alanine. Undecaprenyl-diphospho-N-acetylmuramoyl-L-alanyl-D-glutamyl-meso-2,6-diaminopimeloyl-D-alanyl-D-alanine + UDP-N-acetyl-alpha-D-glucosamine <=> Undecaprenyl-diphospho-N-acetylmuramoyl-(N-acetylglucosamine)-L-alanyl-D-glutamyl-meso-2,6-diaminopimeloyl-D-alanyl-D-alanine + UDP (R05032, EC 2.4.1.227). Catalysed by UDP-N-acetylglucosamine--N-acetylmuramyl-(pentapeptide) pyrophosphoryl-undecaprenol N-acetylglucosamine transferase: murG.
  UDP-N-acetyl-3-(1-carboxyvinyl)-D-glucosamine => UDP-N-acetylmuramate. UDP-N-acetylmuramate + NADP+ <=> UDP-N-acetyl-3-(1-carboxyvinyl)-D-glucosamine + NADPH + H+ (R03192, EC 1.3.1.98). Catalysed by UDP-N-acetylmuramate dehydrogenase: murB.
  D-Alanine <=> D-Alanyl-D-alanine. ATP + 2 D-Alanine <=> ADP + Orthophosphate + D-Alanyl-D-alanine (R01150, EC 6.3.2.4). Catalysed by D-alanine-D-alanine ligase: ddl (VV93_v1c37750).
  trans,trans-Farnesyl diphosphate => di-trans,poly-cis-Undecaprenyl diphosphate. trans,trans-Farnesyl diphosphate + 8 Isopentenyl diphosphate <=> di-trans,poly-cis-Undecaprenyl diphosphate + 8 Diphosphate (R06447, EC 2.5.1.31). Catalysed by undecaprenyl diphosphate synthase: VV93_v1c22720.
  di-trans,poly-cis-Undecaprenyl diphosphate => di-trans,poly-cis-Undecaprenyl phosphate. di-trans,poly-cis-Undecaprenyl diphosphate + H2O <=> di-trans,poly-cis-Undecaprenyl phosphate + Orthophosphate (R05627, EC 3.6.1.27). Catalysed by undecaprenyl-diphosphatase: uppP (VV93_v1c05120); undecaprenyl-diphosphatase: VV93_v1c04570.

Other genes on the map
  mrcA (VV93_v1c27240): penicillin-binding protein 1A [K05366; EC 2.4.99.28, 3.4.16.4]
  VV93_v1c24680: membrane carboxypeptidase [K05365; EC 2.4.99.28, 3.4.16.4]
  ftsW (VV93_v1c05560): cell division membrane protein FtsW [K03588; EC 2.4.99.28]
  rodA (VV93_v1c08420): rod shape-determining protein RodA [K05837; EC 2.4.99.28]
  mrdA (VV93_v1c08430): penicillin-binding protein 2 [K05515; EC 3.4.16.4]
  ftsI (VV93_v1c05510): cell division protein FtsI [K03587; EC 3.4.16.4]
  VV93_v1c08400: D-alanyl-D-alanine carboxypeptidase [K07258; EC 3.4.16.4]
  VV93_v1c34710: D-alanyl-D-alanine carboxypeptidase [K07258; EC 3.4.16.4]
  VV93_v1c24360: D-alanyl-D-alanine carboxypeptidase [K07259; EC 3.4.16.4, 3.4.21.-]

Compounds on the reference map, across all species
UDP-N-acetyl-alpha-D-glucosamine; D-Alanine; trans,trans-Farnesyl diphosphate; UDP-N-acetylmuramoyl-L-alanyl-D-glutamate; D-Alanyl-D-alanine; UDP-N-acetylmuramate; UDP-N-acetylmuramoyl-L-alanine; di-trans,poly-cis-Undecaprenyl diphosphate; UDP-N-acetyl-3-(1-carboxyvinyl)-D-glucosamine; UDPMurNAc(oyl-L-Ala-D-gamma-Glu-L-Lys-D-Ala-D-Ala); MurAc(oyl-L-Ala-D-gamma-Glu-L-Lys-D-Ala-D-Ala)-diphospho-undecaprenol; UDP-N-acetylmuramoyl-L-alanyl-gamma-D-glutamyl-meso-2,6-diaminopimelate; UDP-N-acetylmuramoyl-L-alanyl-D-glutamyl-6-carboxy-L-lysyl-D-alanyl-D-alanine; UDP-N-acetylmuramoyl-L-alanyl-gamma-D-glutamyl-L-lysine; Undecaprenyl-diphospho-N-acetylmuramoyl-(N-acetylglucosamine)-L-alanyl-gamma-D-glutamyl-L-lysyl-D-alanyl-D-alanine; Undecaprenyl-diphospho-N-acetylmuramoyl-(N-acetylglucosamine)-L-alanyl-D-isoglutaminyl-L-lysyl-D-alanyl-D-alanine; Undecaprenyl-diphospho-N-acetylmuramoyl-(N-acetylglucosamine)-L-alanyl-D-isoglutaminyl-L-lysyl-(glycyl)5-D-alanyl-D-alanine; Crosslinked peptidoglycan; Undecaprenyl-diphospho-N-acetylmuramoyl-L-alanyl-D-glutamyl-meso-2,6-diaminopimeloyl-D-alanyl-D-alanine; Undecaprenyl-diphospho-N-acetylmuramoyl-(N-acetylglucosamine)-L-alanyl-D-glutamyl-meso-2,6-diaminopimeloyl-D-alanyl-D-alanine; Undecaprenyl-diphospho-N-acetylmuramoyl-(N-acetylglucosamine)-L-alanyl-D-isoglutaminyl-L-lysyl-(glycyl)-D-alanyl-D-alanine; Undecaprenyl-diphospho-N-acetylmuramoyl-(N-acetylglucosamine)-L-alanyl-D-isoglutaminyl-L-lysyl-(glycyl)3-D-alanyl-D-alanine; Undecaprenyl-diphospho-N-acetylmuramoyl-(N-acetylglucosamine)-L-alanyl-gamma-D-glutamyl-L-lysyl-(L-alanyl-L-alanyl)-D-alanyl-D-alanine; Undecaprenyl-diphospho-N-acetylmuramoyl-(N-acetylglucosamine)-L-alanyl-gamma-D-glutamyl-L-lysyl-(L-alanyl)-D-alanyl-D-alanine; di-trans,poly-cis-Undecaprenyl phosphate; di-trans,poly-cis-Undecaprenol; UDP-N-acetyl-alpha-D-muramoyl-L-alanyl-L-glutamate

This pathway is Peptidoglycan biosynthesis - Vibrio vulnificus 93U204.
KEGG pathway vvl00550
Class: Metabolism > Glycan biosynthesis and metabolism

Peptidoglycan is a macromolecule made of long aminosugar strands cross-linked by short peptides. It forms the cell wall in bacteria surrounding the cytoplasmic membrane. The glycan strands are typically comprised of repeating N-acetylglucosamine (GlcNAc) and N-acetylmuramic acid (MurNAc) disaccharides. Each MurNAc is linked to a peptide of three to five amino acid residues. Disaccharide subunits are first assembled on the cytoplasmic side of the bacterial membrane on a polyisoprenoid anchor (lipid I and II). Polymerization of disaccharide subunits by transglycosylases and cross-linking of glycan strands by transpeptidases occur on the other side of the membrane. Bacterial cell wall biosynthesis inhibitors form a major class of antibiotics.

Related pathways
  D-Amino acid metabolism; Amino sugar and nucleotide sugar metabolism; Terpenoid backbone biosynthesis
